# Ciclev10018130m.g targets (part 1 of 2)

Organism: Citrus clementina
Source: PlantRegMap
Method: promoter scan with the factor's binding motif, no further support

Genes with the motif in their promoter (1756):
Ciclev10009941m.g, Ciclev10002433m.g, Ciclev10023343m.g, Ciclev10000130m.g, Ciclev10011472m.g, Ciclev10032391m.g, Ciclev10033220m.g, Ciclev10012554m.g, Ciclev10028755m.g, Ciclev10000168m.g, Ciclev10023855m.g, Ciclev10025777m.g, Ciclev10027258m.g, Ciclev10024041m.g, Ciclev10024458m.g, Ciclev10001395m.g, Ciclev10031572m.g, Ciclev10000140m.g, Ciclev10030389m.g, Ciclev10032172m.g, Ciclev10004132m.g, Ciclev10009635m.g, Ciclev10012932m.g, Ciclev10000080m.g, Ciclev10020604m.g,
Ciclev10033361m.g, Ciclev10015323m.g, Ciclev10027480m.g, Ciclev10003449m.g, Ciclev10032471m.g, Ciclev10032618m.g, Ciclev10020175m.g, Ciclev10027763m.g, Ciclev10031012m.g, Ciclev10030324m.g, Ciclev10017936m.g, Ciclev10005994m.g, Ciclev10025206m.g, Ciclev10015455m.g, Ciclev10003446m.g, Ciclev10002874m.g, Ciclev10012815m.g, Ciclev10023333m.g, Ciclev10028917m.g, Ciclev10019859m.g, Ciclev10005820m.g, Ciclev10020638m.g, Ciclev10023659m.g, Ciclev10003415m.g, Ciclev10032594m.g,
Ciclev10007726m.g, Ciclev10025428m.g, Ciclev10007737m.g, Ciclev10023546m.g, Ciclev10015265m.g, Ciclev10015128m.g, Ciclev10023732m.g, Ciclev10014428m.g, Ciclev10013870m.g, Ciclev10010574m.g, Ciclev10013277m.g, Ciclev10030461m.g, Ciclev10025269m.g, Ciclev10006718m.g, Ciclev10025648m.g, Ciclev10022546m.g, Ciclev10010410m.g, Ciclev10014807m.g, Ciclev10002552m.g, Ciclev10025521m.g, Ciclev10012645m.g, Ciclev10014600m.g, Ciclev10023349m.g, Ciclev10007765m.g, Ciclev10021532m.g,
Ciclev10018259m.g, Ciclev10019950m.g, Ciclev10023396m.g, Ciclev10004565m.g, Ciclev10016475m.g, Ciclev10019790m.g, Ciclev10027296m.g, Ciclev10019361m.g, Ciclev10005082m.g, Ciclev10024617m.g, Ciclev10015580m.g, Ciclev10018858m.g, Ciclev10006785m.g, Ciclev10019291m.g, Ciclev10025361m.g, Ciclev10019844m.g, Ciclev10033463m.g, Ciclev10010451m.g, Ciclev10009310m.g, Ciclev10000889m.g, Ciclev10016680m.g, Ciclev10003114m.g, Ciclev10016221m.g, Ciclev10011932m.g, Ciclev10031551m.g,
Ciclev10030370m.g, Ciclev10028851m.g, Ciclev10003505m.g, Ciclev10010620m.g, Ciclev10028046m.g, Ciclev10020517m.g, Ciclev10004588m.g, Ciclev10016218m.g, Ciclev10018477m.g, Ciclev10016094m.g, Ciclev10032065m.g, Ciclev10028103m.g, Ciclev10018759m.g, Ciclev10000748m.g, Ciclev10010649m.g, Ciclev10012274m.g, Ciclev10002538m.g, Ciclev10028940m.g, Ciclev10002390m.g, Ciclev10024356m.g, Ciclev10032716m.g, Ciclev10031247m.g, Ciclev10000468m.g, Ciclev10027270m.g, Ciclev10020741m.g,
Ciclev10011273m.g, Ciclev10025268m.g, Ciclev10003970m.g, Ciclev10013562m.g, Ciclev10031487m.g, Ciclev10021220m.g, Ciclev10017676m.g, Ciclev10020232m.g, Ciclev10014718m.g, Ciclev10010821m.g, Ciclev10019100m.g, Ciclev10024767m.g, Ciclev10003628m.g, Ciclev10022424m.g, Ciclev10028255m.g, Ciclev10008790m.g, Ciclev10006599m.g, Ciclev10000172m.g, Ciclev10021310m.g, Ciclev10030588m.g, Ciclev10006721m.g, Ciclev10024567m.g, Ciclev10004238m.g, Ciclev10016441m.g, Ciclev10026291m.g,
Ciclev10033236m.g, Ciclev10021626m.g, Ciclev10018961m.g, Ciclev10006097m.g, Ciclev10013610m.g, Ciclev10029031m.g, Ciclev10002392m.g, Ciclev10032915m.g, Ciclev10024822m.g, Ciclev10027142m.g, Ciclev10002059m.g, Ciclev10014385m.g, Ciclev10006054m.g, Ciclev10024563m.g, Ciclev10013868m.g, Ciclev10016755m.g, Ciclev10002923m.g, Ciclev10008229m.g, Ciclev10011020m.g, Ciclev10008615m.g, Ciclev10019296m.g, Ciclev10006087m.g, Ciclev10003568m.g, Ciclev10001495m.g, Ciclev10032215m.g,
Ciclev10016789m.g, Ciclev10018233m.g, Ciclev10003351m.g, Ciclev10013605m.g, Ciclev10012610m.g, Ciclev10014400m.g, Ciclev10017671m.g, Ciclev10027368m.g, Ciclev10000541m.g, Ciclev10014148m.g, Ciclev10032268m.g, Ciclev10028849m.g, Ciclev10023252m.g, Ciclev10028634m.g, Ciclev10026612m.g, Ciclev10014776m.g, Ciclev10025758m.g, Ciclev10000086m.g, Ciclev10013632m.g, Ciclev10006787m.g, Ciclev10001101m.g, Ciclev10030362m.g, Ciclev10026335m.g, Ciclev10010623m.g, Ciclev10025868m.g,
Ciclev10012142m.g, Ciclev10004863m.g, Ciclev10025676m.g, Ciclev10033694m.g, Ciclev10008185m.g, Ciclev10013378m.g, Ciclev10001005m.g, Ciclev10024227m.g, Ciclev10028233m.g, Ciclev10011348m.g, Ciclev10032797m.g, Ciclev10006478m.g, Ciclev10010030m.g, Ciclev10020352m.g, Ciclev10018592m.g, Ciclev10028930m.g, Ciclev10025905m.g, Ciclev10017244m.g, Ciclev10006480m.g, Ciclev10010813m.g, Ciclev10005692m.g, Ciclev10012852m.g, Ciclev10016126m.g, Ciclev10008576m.g, Ciclev10014437m.g,
Ciclev10003466m.g, Ciclev10023897m.g, Ciclev10027721m.g, Ciclev10029962m.g, Ciclev10019938m.g, Ciclev10003594m.g, Ciclev10033882m.g, Ciclev10031369m.g, Ciclev10008480m.g, Ciclev10003075m.g, Ciclev10021960m.g, Ciclev10013808m.g, Ciclev10025352m.g, Ciclev10012342m.g, Ciclev10015537m.g, Ciclev10027447m.g, Ciclev10000577m.g, Ciclev10023915m.g, Ciclev10021275m.g, Ciclev10000813m.g, Ciclev10015040m.g, Ciclev10003705m.g, Ciclev10006692m.g, Ciclev10019299m.g, Ciclev10033976m.g,
Ciclev10025452m.g, Ciclev10029395m.g, Ciclev10018446m.g, Ciclev10010745m.g, Ciclev10006652m.g, Ciclev10029380m.g, Ciclev10005749m.g, Ciclev10012589m.g, Ciclev10020027m.g, Ciclev10006879m.g, Ciclev10027871m.g, Ciclev10026918m.g, Ciclev10000921m.g, Ciclev10017533m.g, Ciclev10013005m.g, Ciclev10010039m.g, Ciclev10007863m.g, Ciclev10013649m.g, Ciclev10004328m.g, Ciclev10028303m.g, Ciclev10001076m.g, Ciclev10014855m.g, Ciclev10021219m.g, Ciclev10002791m.g, Ciclev10029394m.g,
Ciclev10010719m.g, Ciclev10004169m.g, Ciclev10018691m.g, Ciclev10015630m.g, Ciclev10008274m.g, Ciclev10029663m.g, Ciclev10007902m.g, Ciclev10030782m.g, Ciclev10025419m.g, Ciclev10028612m.g, Ciclev10033364m.g, Ciclev10006483m.g, Ciclev10022440m.g, Ciclev10018700m.g, Ciclev10007064m.g, Ciclev10013795m.g, Ciclev10024255m.g, Ciclev10008536m.g, Ciclev10021006m.g, Ciclev10014079m.g, Ciclev10030115m.g, Ciclev10024277m.g, Ciclev10015964m.g, Ciclev10013726m.g, Ciclev10012320m.g,
Ciclev10027007m.g, Ciclev10014795m.g, Ciclev10018318m.g, Ciclev10030633m.g, Ciclev10015185m.g, Ciclev10012247m.g, Ciclev10015364m.g, Ciclev10023352m.g, Ciclev10013360m.g, Ciclev10027315m.g, Ciclev10005170m.g, Ciclev10020039m.g, Ciclev10023303m.g, Ciclev10004604m.g, Ciclev10033760m.g, Ciclev10023045m.g, Ciclev10011307m.g, Ciclev10018749m.g, Ciclev10020548m.g, Ciclev10000276m.g, Ciclev10010635m.g, Ciclev10033870m.g, Ciclev10011599m.g, Ciclev10016840m.g, Ciclev10029263m.g,
Ciclev10018336m.g, Ciclev10009061m.g, Ciclev10021261m.g, Ciclev10018645m.g, Ciclev10011725m.g, Ciclev10016550m.g, Ciclev10007550m.g, Ciclev10027000m.g, Ciclev10006099m.g, Ciclev10019349m.g, Ciclev10031990m.g, Ciclev10011338m.g, Ciclev10006275m.g, Ciclev10029914m.g, Ciclev10029537m.g, Ciclev10024363m.g, Ciclev10003868m.g, Ciclev10016567m.g, Ciclev10019231m.g, Ciclev10005105m.g, Ciclev10004117m.g, Ciclev10010227m.g, Ciclev10029922m.g, Ciclev10028776m.g, Ciclev10013682m.g,
Ciclev10030570m.g, Ciclev10023689m.g, Ciclev10008061m.g, Ciclev10030188m.g, Ciclev10001305m.g, Ciclev10012066m.g, Ciclev10013477m.g, Ciclev10020320m.g, Ciclev10026826m.g, Ciclev10000855m.g, Ciclev10006893m.g, Ciclev10002231m.g, Ciclev10026249m.g, Ciclev10015629m.g, Ciclev10011088m.g, Ciclev10004202m.g, Ciclev10033413m.g, Ciclev10004216m.g, Ciclev10026979m.g, Ciclev10001428m.g, Ciclev10010332m.g, Ciclev10022924m.g, Ciclev10003495m.g, Ciclev10024033m.g, Ciclev10017332m.g,
Ciclev10017441m.g, Ciclev10018123m.g, Ciclev10013193m.g, Ciclev10001002m.g, Ciclev10014031m.g, Ciclev10003653m.g, Ciclev10001214m.g, Ciclev10007423m.g, Ciclev10031531m.g, Ciclev10032679m.g, Ciclev10031678m.g, Ciclev10003971m.g, Ciclev10022297m.g, Ciclev10015543m.g, Ciclev10024062m.g, Ciclev10023688m.g, Ciclev10023331m.g, Ciclev10020637m.g, Ciclev10007892m.g, Ciclev10033241m.g, Ciclev10029960m.g, Ciclev10030523m.g, Ciclev10026421m.g, Ciclev10027474m.g, Ciclev10002733m.g,
Ciclev10016556m.g, Ciclev10033373m.g, Ciclev10022220m.g, Ciclev10011710m.g, Ciclev10017502m.g, Ciclev10013510m.g, Ciclev10032726m.g, Ciclev10024606m.g, Ciclev10018328m.g, Ciclev10014083m.g, Ciclev10024145m.g, Ciclev10017350m.g, Ciclev10002505m.g, Ciclev10000125m.g, Ciclev10019728m.g, Ciclev10016927m.g, Ciclev10026942m.g, Ciclev10012169m.g, Ciclev10010031m.g, Ciclev10006441m.g, Ciclev10010291m.g, Ciclev10004258m.g, Ciclev10024039m.g, Ciclev10009207m.g, Ciclev10016491m.g,
Ciclev10020218m.g, Ciclev10020110m.g, Ciclev10014435m.g, Ciclev10025214m.g, Ciclev10021423m.g, Ciclev10027088m.g, Ciclev10004277m.g, Ciclev10021949m.g, Ciclev10010336m.g, Ciclev10028310m.g, Ciclev10016311m.g, Ciclev10031363m.g, Ciclev10024283m.g, Ciclev10021732m.g, Ciclev10008122m.g, Ciclev10030768m.g, Ciclev10032696m.g, Ciclev10019473m.g, Ciclev10017273m.g, Ciclev10010845m.g, Ciclev10030351m.g, Ciclev10011570m.g, Ciclev10015527m.g, Ciclev10014203m.g, Ciclev10027495m.g,
Ciclev10022433m.g, Ciclev10030528m.g, Ciclev10014212m.g, Ciclev10019321m.g, Ciclev10030744m.g, Ciclev10016247m.g, Ciclev10018658m.g, Ciclev10033807m.g, Ciclev10023549m.g, Ciclev10002036m.g, Ciclev10026545m.g, Ciclev10013560m.g, Ciclev10013576m.g, Ciclev10018506m.g, Ciclev10003643m.g, Ciclev10009448m.g, Ciclev10005397m.g, Ciclev10017648m.g, Ciclev10007173m.g, Ciclev10014254m.g, Ciclev10017400m.g, Ciclev10027144m.g, Ciclev10016224m.g, Ciclev10008459m.g, Ciclev10029606m.g,
Ciclev10018715m.g, Ciclev10017981m.g, Ciclev10008537m.g, Ciclev10001394m.g, Ciclev10019145m.g, Ciclev10033887m.g, Ciclev10024584m.g, Ciclev10029379m.g, Ciclev10023140m.g, Ciclev10028561m.g, Ciclev10003540m.g, Ciclev10000339m.g, Ciclev10009899m.g, Ciclev10033260m.g, Ciclev10030639m.g, Ciclev10025927m.g, Ciclev10033688m.g, Ciclev10003827m.g, Ciclev10016895m.g, Ciclev10007340m.g, Ciclev10024588m.g, Ciclev10031130m.g, Ciclev10001229m.g, Ciclev10027506m.g, Ciclev10000421m.g,
Ciclev10027178m.g, Ciclev10008707m.g, Ciclev10002090m.g, Ciclev10032741m.g, Ciclev10021454m.g, Ciclev10030519m.g, Ciclev10022725m.g, Ciclev10005072m.g, Ciclev10010500m.g, Ciclev10007350m.g, Ciclev10029135m.g, Ciclev10028815m.g, Ciclev10000043m.g, Ciclev10033944m.g, Ciclev10025365m.g, Ciclev10018495m.g, Ciclev10024873m.g, Ciclev10024355m.g, Ciclev10001630m.g, Ciclev10025018m.g, Ciclev10009319m.g, Ciclev10030662m.g, Ciclev10026858m.g, Ciclev10013829m.g, Ciclev10013116m.g,
Ciclev10033505m.g, Ciclev10027390m.g, Ciclev10008058m.g, Ciclev10007444m.g, Ciclev10024512m.g, Ciclev10010708m.g, Ciclev10006856m.g, Ciclev10003057m.g, Ciclev10030581m.g, Ciclev10014588m.g, Ciclev10006531m.g, Ciclev10002938m.g, Ciclev10012381m.g, Ciclev10009401m.g, Ciclev10012222m.g, Ciclev10002907m.g, Ciclev10008581m.g, Ciclev10011440m.g, Ciclev10019956m.g, Ciclev10027313m.g, Ciclev10026841m.g, Ciclev10027946m.g, Ciclev10007255m.g, Ciclev10026688m.g, Ciclev10016236m.g,
Ciclev10013759m.g, Ciclev10026900m.g, Ciclev10033479m.g, Ciclev10010674m.g, Ciclev10015584m.g, Ciclev10028756m.g, Ciclev10012602m.g, Ciclev10033929m.g, Ciclev10025169m.g, Ciclev10007261m.g, Ciclev10020366m.g, Ciclev10021851m.g, Ciclev10014399m.g, Ciclev10032836m.g, Ciclev10015585m.g, Ciclev10024259m.g, Ciclev10004395m.g, Ciclev10029955m.g, Ciclev10002705m.g, Ciclev10005444m.g, Ciclev10013498m.g, Ciclev10016450m.g, Ciclev10013160m.g, Ciclev10005641m.g, Ciclev10030935m.g,
Ciclev10006513m.g, Ciclev10018978m.g, Ciclev10029884m.g, Ciclev10022359m.g, Ciclev10019513m.g, Ciclev10019376m.g, Ciclev10003803m.g, Ciclev10030432m.g, Ciclev10015268m.g, Ciclev10009295m.g, Ciclev10024525m.g, Ciclev10023259m.g, Ciclev10028168m.g, Ciclev10014171m.g, Ciclev10017268m.g, Ciclev10027369m.g, Ciclev10026672m.g, Ciclev10033500m.g, Ciclev10027442m.g, Ciclev10013826m.g, Ciclev10011712m.g, Ciclev10024207m.g, Ciclev10017565m.g, Ciclev10028349m.g, Ciclev10001194m.g,
Ciclev10009866m.g, Ciclev10022654m.g, Ciclev10007826m.g, Ciclev10021861m.g, Ciclev10026391m.g, Ciclev10023962m.g, Ciclev10013818m.g, Ciclev10021622m.g, Ciclev10032464m.g, Ciclev10004603m.g, Ciclev10002192m.g, Ciclev10010885m.g, Ciclev10030402m.g, Ciclev10028190m.g, Ciclev10010842m.g, Ciclev10000458m.g, Ciclev10023285m.g, Ciclev10020463m.g, Ciclev10024543m.g, Ciclev10014025m.g, Ciclev10017595m.g, Ciclev10015510m.g, Ciclev10013550m.g, Ciclev10003996m.g, Ciclev10020923m.g,
Ciclev10013274m.g, Ciclev10027588m.g, Ciclev10030379m.g, Ciclev10027241m.g, Ciclev10028074m.g, Ciclev10000233m.g, Ciclev10027445m.g, Ciclev10013472m.g, Ciclev10030179m.g, Ciclev10009709m.g, Ciclev10029047m.g, Ciclev10004585m.g, Ciclev10007634m.g, Ciclev10017455m.g, Ciclev10023876m.g, Ciclev10017930m.g, Ciclev10025986m.g, Ciclev10023779m.g, Ciclev10007293m.g, Ciclev10007133m.g, Ciclev10016919m.g, Ciclev10012400m.g, Ciclev10001407m.g, Ciclev10023583m.g, Ciclev10006937m.g,
Ciclev10010417m.g, Ciclev10000115m.g, Ciclev10021452m.g, Ciclev10000111m.g, Ciclev10026799m.g, Ciclev10026010m.g, Ciclev10019374m.g, Ciclev10032140m.g, Ciclev10033895m.g, Ciclev10011166m.g, Ciclev10032022m.g, Ciclev10022633m.g, Ciclev10007998m.g, Ciclev10003187m.g, Ciclev10024699m.g, Ciclev10026452m.g, Ciclev10028276m.g, Ciclev10033869m.g, Ciclev10007989m.g, Ciclev10015641m.g, Ciclev10027760m.g, Ciclev10005766m.g, Ciclev10025341m.g, Ciclev10018327m.g, Ciclev10029222m.g,
Ciclev10017329m.g, Ciclev10028624m.g, Ciclev10020045m.g, Ciclev10025630m.g, Ciclev10023693m.g, Ciclev10005542m.g, Ciclev10006223m.g, Ciclev10015023m.g, Ciclev10019518m.g, Ciclev10031922m.g, Ciclev10019365m.g, Ciclev10017986m.g, Ciclev10019242m.g, Ciclev10016767m.g, Ciclev10006137m.g, Ciclev10017466m.g, Ciclev10011139m.g, Ciclev10003491m.g, Ciclev10024499m.g, Ciclev10009680m.g, Ciclev10019710m.g, Ciclev10028809m.g, Ciclev10027574m.g, Ciclev10031741m.g, Ciclev10023361m.g,
Ciclev10012835m.g, Ciclev10013907m.g, Ciclev10029994m.g, Ciclev10028243m.g, Ciclev10031856m.g, Ciclev10010224m.g, Ciclev10024181m.g, Ciclev10007884m.g, Ciclev10013944m.g, Ciclev10013417m.g, Ciclev10015579m.g, Ciclev10025792m.g, Ciclev10017761m.g, Ciclev10033324m.g, Ciclev10017510m.g, Ciclev10030945m.g, Ciclev10004047m.g, Ciclev10014221m.g, Ciclev10004497m.g, Ciclev10010561m.g, Ciclev10003619m.g, Ciclev10014703m.g, Ciclev10008411m.g, Ciclev10029147m.g, Ciclev10000015m.g,
Ciclev10018934m.g, Ciclev10019541m.g, Ciclev10002879m.g, Ciclev10031195m.g, Ciclev10006525m.g, Ciclev10027175m.g, Ciclev10017943m.g, Ciclev10017493m.g, Ciclev10010334m.g, Ciclev10011799m.g, Ciclev10018117m.g, Ciclev10018181m.g, Ciclev10030556m.g, Ciclev10017351m.g, Ciclev10015353m.g, Ciclev10009863m.g, Ciclev10027483m.g, Ciclev10025311m.g, Ciclev10004153m.g, Ciclev10005241m.g, Ciclev10002420m.g, Ciclev10031299m.g, Ciclev10007132m.g, Ciclev10033362m.g, Ciclev10014097m.g,
Ciclev10000343m.g, Ciclev10024579m.g, Ciclev10033072m.g, Ciclev10024614m.g, Ciclev10023405m.g, Ciclev10004776m.g, Ciclev10024531m.g, Ciclev10031547m.g, Ciclev10027077m.g, Ciclev10008765m.g, Ciclev10002739m.g, Ciclev10010261m.g, Ciclev10022874m.g, Ciclev10021128m.g, Ciclev10027342m.g, Ciclev10016774m.g, Ciclev10001327m.g, Ciclev10031375m.g, Ciclev10033148m.g, Ciclev10013909m.g, Ciclev10014775m.g, Ciclev10006725m.g, Ciclev10007223m.g, Ciclev10015031m.g, Ciclev10010679m.g,
Ciclev10000312m.g, Ciclev10030266m.g, Ciclev10020083m.g, Ciclev10010942m.g, Ciclev10023803m.g, Ciclev10010481m.g, Ciclev10008429m.g, Ciclev10004313m.g, Ciclev10004817m.g, Ciclev10005468m.g, Ciclev10002523m.g, Ciclev10001509m.g, Ciclev10002108m.g, Ciclev10003785m.g, Ciclev10032827m.g, Ciclev10022133m.g, Ciclev10027268m.g, Ciclev10033104m.g, Ciclev10001546m.g, Ciclev10010866m.g, Ciclev10000844m.g, Ciclev10007642m.g, Ciclev10028404m.g, Ciclev10026218m.g, Ciclev10018939m.g,
Ciclev10028143m.g, Ciclev10024080m.g, Ciclev10001976m.g, Ciclev10024315m.g, Ciclev10023194m.g, Ciclev10017753m.g, Ciclev10000835m.g, Ciclev10021946m.g, Ciclev10003339m.g, Ciclev10031701m.g, Ciclev10007978m.g, Ciclev10024451m.g, Ciclev10019154m.g, Ciclev10023365m.g, Ciclev10024665m.g, Ciclev10005817m.g, Ciclev10017082m.g, Ciclev10028378m.g, Ciclev10003655m.g, Ciclev10031999m.g, Ciclev10031651m.g, Ciclev10016646m.g, Ciclev10030160m.g, Ciclev10000269m.g, Ciclev10010889m.g,
Ciclev10031122m.g, Ciclev10010382m.g, Ciclev10026009m.g, Ciclev10033384m.g, Ciclev10022105m.g, Ciclev10030808m.g, Ciclev10022257m.g, Ciclev10003154m.g, Ciclev10005603m.g, Ciclev10030971m.g, Ciclev10033673m.g, Ciclev10032237m.g, Ciclev10018914m.g, Ciclev10004503m.g, Ciclev10010352m.g, Ciclev10018708m.g, Ciclev10016087m.g, Ciclev10011878m.g, Ciclev10022419m.g, Ciclev10003350m.g, Ciclev10022803m.g, Ciclev10028887m.g, Ciclev10017285m.g, Ciclev10027702m.g, Ciclev10024729m.g,
Ciclev10033338m.g, Ciclev10030834m.g, Ciclev10033527m.g, Ciclev10003530m.g, Ciclev10026322m.g, Ciclev10022774m.g, Ciclev10026851m.g, Ciclev10016920m.g, Ciclev10027999m.g, Ciclev10018257m.g, Ciclev10007668m.g, Ciclev10014317m.g, Ciclev10027107m.g, Ciclev10012677m.g, Ciclev10002205m.g, Ciclev10013280m.g, Ciclev10003313m.g, Ciclev10030308m.g, Ciclev10015111m.g, Ciclev10029299m.g, Ciclev10028683m.g, Ciclev10011287m.g, Ciclev10003990m.g, Ciclev10027603m.g, Ciclev10007914m.g,
Ciclev10032293m.g, Ciclev10026997m.g, Ciclev10008832m.g, Ciclev10014390m.g, Ciclev10005967m.g, Ciclev10033652m.g, Ciclev10001352m.g, Ciclev10029531m.g, Ciclev10020953m.g, Ciclev10006662m.g, Ciclev10014514m.g, Ciclev10023668m.g, Ciclev10031144m.g, Ciclev10001219m.g, Ciclev10001334m.g, Ciclev10030601m.g, Ciclev10024446m.g, Ciclev10027961m.g, Ciclev10020902m.g, Ciclev10007368m.g, Ciclev10010497m.g, Ciclev10029315m.g, Ciclev10006648m.g, Ciclev10023392m.g, Ciclev10033600m.g
